One subsystem of Gut microbiome atlas model msp_0889, a genome-scale metabolic model of unclassified Phascolarctobacterium (metagenomic species pangenome msp_0889): 44 reactions.
The model file names no subsystems; reactions are grouped by the subsystem or pathway that their identifiers have in BiGG, VMH, KEGG or MetaCyc, so a group may be only a fragment of its pathway.

- H2O + CMP <-> ribose-5-phosphate + Cytosine in the cytosol. Cytidine-5'-monophosphate phosphoribo(deoxyribo)hydrolase (EC 3.2.2.10), no gene assigned.
- H2O + CMP -> Phosphate + H+ + Cytidine in the cytosol. Cytidine-5'-monophosphate phosphohydrolase (EC 3.1.3.5, 3.1.3.5), no gene assigned.
- ATP + Cytidine -> ADP + CMP in the cytosol. ATP:cytidine 5'-phosphotransferase (EC 2.7.1.48), no gene assigned.
- UTP + Cytidine -> UDP + CMP in the cytosol. UTP:cytidine 5'-phosphotransferase (EC 2.7.1.48), no gene assigned.
- GTP + Cytidine -> GDP + CMP in the cytosol. GTP:cytidine 5'-phosphotransferase (EC 2.7.1.48), no gene assigned.
- ITP + Cytidine -> CMP + IDP in the cytosol. ITP:cytidine 5'-phosphotransferase (EC 2.7.1.48), no gene assigned.
- H2O + H+ + Cytidine -> NH3 + Uridine in the cytosol. Cytidine aminohydrolase (EC 3.5.4.5), no gene assigned.
- ATP + Uridine -> ADP + UMP in the cytosol. ATP:uridine 5'-phosphotransferase (EC 2.7.1.48), no gene assigned.
- ATP + UMP <-> ADP + UDP in the cytosol. ATP:nucleoside-phosphate phosphotransferase (EC 2.7.4.4, 2.7.4.14, 2.7.4.22, 2.7.4.-), no gene assigned.
- H2O + UMP -> Phosphate + H+ + Uridine in the cytosol. Uridine 5'-monophosphate phosphohydrolase (EC 3.1.3.5, 3.1.3.5), no gene assigned.
- UTP + Uridine -> UDP + UMP in the cytosol. UTP:uridine 5'-phosphotransferase (EC 2.7.1.48), no gene assigned.
- H+ + Orotidylic acid <-> CO2 + UMP in the cytosol. Orotidine-5'-phosphate carboxy-lyase (EC 4.1.1.23), no gene assigned.
- GTP + Uridine -> GDP + UMP in the cytosol. GTP:uridine 5'-phosphotransferase (EC 2.7.1.48), no gene assigned.
- ITP + Uridine -> IDP + UMP in the cytosol. ITP:uridine 5'-phosphotransferase (EC 2.7.1.48), no gene assigned.
- Phosphate + H+ + Uridine <-> Uracil + Ribose 1-phosphate in the cytosol. Uridine:orthophosphate ribosyltransferase (EC 2.4.2.2, 2.4.2.3), no gene assigned.
- Uracil + PRPP -> PPi + UMP in the cytosol. UMP:pyrophosphate phosphoribosyltransferase (EC 2.4.2.9), no gene assigned.
- Phosphate + H+ + Deoxyuridine <-> Uracil + deoxyribose-1-phosphate in the cytosol. deoxyuridine:orthophosphate 2-deoxy-D-ribosyltransferase (EC 2.4.2.1, 2.4.2.4, 2.4.2.23, 2.4.2.2), no gene assigned.
- dGTP + Uridine -> UMP + dGDP in the cytosol. dGTP:uridine 5'-phosphotransferase (EC 2.7.1.48), no gene assigned.
- Uridine + dUTP -> UMP + dUDP in the cytosol. dUTP:uridine 5'-phosphotransferase (EC 2.7.1.48), no gene assigned.
- ATP + dUMP <-> ADP + dUDP in the cytosol. ATP:dTMP phosphotransferase (EC 2.7.4.4, 2.7.4.9), no gene assigned.
- dGTP + Cytidine -> CMP + dGDP in the cytosol. dGTP:cytidine 5'-phosphotransferase (EC 2.7.1.48), no gene assigned.
- dUTP + Cytidine -> CMP + dUDP in the cytosol. dUTP:cytidine 5'-phosphotransferase (EC 2.7.1.48), no gene assigned.
- ATP + CMP <-> ADP + CDP in the cytosol. ATP:CMP phosphotransferase (EC 2.7.4.14), no gene assigned.
- H2O + ATP + L-Glutamine + UTP -> ADP + Phosphate + L-Glutamate + CTP + 2 H+ in the cytosol. UTP:ammonia ligase(ADP-forming) (EC 6.3.4.2), no gene assigned.
- H2O + 2 ATP + L-Glutamine + H2CO3 -> 2 ADP + Phosphate + L-Glutamate + H+ + Carbamoylphosphate in the cytosol. Carbon-dioxide:L-glutamine amido-ligase (ADP-forming, (EC 6.3.5.5), no gene assigned.
- L-Aspartate + Carbamoylphosphate -> Phosphate + 2 H+ + N-Carbamoyl-L-aspartate in the cytosol. Carbamoyl-phosphate:L-aspartate carbamoyltransferase (EC 2.1.3.2), no gene assigned.
- H2O + S-Dihydroorotate <-> H+ + N-Carbamoyl-L-aspartate in the cytosol. (S)-Dihydroorotate amidohydrolase (EC 3.5.2.3), no gene assigned.
- H2O + 2 H+ + 3-Ureidopropanoate -> CO2 + NH3 + beta-Alanine in the cytosol. N-Carbamoyl-beta-alanine amidohydrolase (EC 3.5.1.6), no gene assigned.
- NADH + H+ + Orotate -> NAD + S-Dihydroorotate in the cytosol. (S)-Dihydroorotate:(acceptor) oxidoreductase (EC 1.3.1.14, 1.3.99.11, 1.3.3.2), no gene assigned.
- PRPP + Orotate -> PPi + Orotidylic acid in the cytosol. Orotidine-5'-phosphate:pyrophosphate phosphoribosyltransferase (EC 2.4.2.10), no gene assigned.
- ATP + dTMP <-> ADP + dTDP in the cytosol. ATP:dTMP phosphotransferase (EC 2.7.4.12, 2.7.4.9), no gene assigned.
- H2O + H+ + Deoxycytidine -> NH3 + Deoxyuridine in the cytosol. Deoxycytidine aminohydrolase (EC 3.5.4.14, 3.5.4.5), no gene assigned.
- ATP + Deoxyuridine -> ADP + dUMP in the cytosol. ATP:deoxyuridine 5'-phosphotransferase (EC 2.7.1.21), no gene assigned.
- H2O + dUMP -> Phosphate + H+ + Deoxyuridine in the cytosol. 5'-nucleotidase (dUMP) (EC 3.1.3.5, 3.1.3.5), no gene assigned.
- ATP + Pseudouridine -> ADP + Pseudouridine 5'-phosphate in the cytosol. ATP:pseudouridine 5'-phosphotransferase (EC 2.7.1.83), no gene assigned.
- H2O + 2',3'-Cyclic UMP -> 3'-UMP in the cytosol. 2',3'-Cyclic UMP 3'-nucleotidohydrolase (EC 3.1.4.16), no gene assigned.
- H2O + 3'-UMP -> Phosphate + H+ + Uridine in the cytosol. Uridine 3'-monophosphate phosphohydrolase (EC 3.1.3.6), no gene assigned.
- H2O + 2',3'-Cyclic CMP -> 3'-CMP in the cytosol. 2',3'-Cyclic CMP 3'-nucleotidohydrolase (EC 3.1.4.16), no gene assigned.
- H2O + 3'-CMP -> Phosphate + H+ + Cytidine in the cytosol. Cytidine 3'-phosphate phosphohydrolase (EC 3.1.3.6), no gene assigned.
- H2O + 2 H+ + 3-Ureidoisobutyrate -> CO2 + NH3 + 3-Aminoisobutanoate in the cytosol. 3-Ureidoisobutyrate amidohydrolase (EC 3.5.1.6), no gene assigned.
- UTP + trdrd -> H2O + dUTP + trdox in the cytosol. Ribonucleotide reductase: UTP (EC 1.17.4.2), no gene assigned.
- H2O + dUTP -> PPi + dUMP in the cytosol. dUTP nucleotidohydrolase (EC 3.6.1.19, 3.6.1.23), no gene assigned.
- NADP + trdrd -> NADPH + H+ + trdox in the cytosol. TRDR (EC 1.6.4.5, 1.8.1.9), no gene assigned.
- UDP + trdrd -> H2O + dUDP + trdox in the cytosol. 2'-Deoxyuridine 5'-diphosphate:oxidized-thioredoxin (EC 1.17.4.1), no gene assigned.

Subsystem: Pyrimidine metabolism